Sulfate activation for sulfonation

Organism: Cynara cardunculus var. scolymus
Source: Plant Reactome R-CCD-1119529; GO: 3'-phosphoadenosine 5'-phosphosulfate biosynthetic process (GO:0050428)

Inferred computationally, by protein orthology, from the curated rice pathway; names of forms and residue numbers follow that pathway's proteins.

Part of: Inorganic nutrients metabolism

Steps:

1. sulfate+ATP->diphosphate+adenosine 5'-phosphosulfate
Inputs: ATP + SO4(2-)
Outputs: APS + diphosphate
Takes place in: plastid stroma
Catalyst: sulfate adenylyltransferase, sulfate adenylyltransferase (ATP) activity (EC 2.7.7.4)
Where:
  SO4(2-) = sulfate
  APS = 5'-adenylyl sulfate(2-)
  sulfate adenylyltransferase = any of Ccrd_004362, Ccrd_025792

Genes (2): Ccrd_004362, Ccrd_025792